L-tryptophan biosynthesis in Aquipseudomonas ullengensis

Class: Amino-acid biosynthesis. Proteins placed by automatic annotation (unreviewed entries).

Sub-pathway: L-tryptophan from chorismate
Step 1 of 5: anthranilate synthase (EC 4.1.3.27). Genes: trpE (H3H51_16960, A0A7W4LP19)
  chorismate + L-glutamine = anthranilate + pyruvate + L-glutamate + H(+) [RHEA:21732]
Step 2 of 5: anthranilate phosphoribosyltransferase (EC 2.4.2.18). Genes: trpD (H3H51_16950, A0A7W4LP23)
  N-(5-phospho-beta-D-ribosyl)anthranilate + diphosphate = 5-phospho-alpha-D-ribose 1-diphosphate + anthranilate [RHEA:11768]
Step 3 of 5: phosphoribosylanthranilate isomerase (EC 5.3.1.24). Genes: trpF (H3H51_08320, A0A7W4LL88)
  N-(5-phospho-beta-D-ribosyl)anthranilate = 1-(2-carboxyphenylamino)-1-deoxy-D-ribulose 5-phosphate [RHEA:21540]
Step 4 of 5: indole-3-glycerol-phosphate synthase (EC 4.1.1.48). Genes: trpC (H3H51_16945, A0A7W4QFJ4)
  1-(2-carboxyphenylamino)-1-deoxy-D-ribulose 5-phosphate + H(+) = (1S,2R)-1-C-(indol-3-yl)glycerol 3-phosphate + CO2 + H2O [RHEA:23476]
Step 5 of 5: tryptophan synthase (EC 4.2.1.20). Genes: trpA (H3H51_04770, A0A7W4LJM6), trpB (H3H51_04775, A0A7W4Q952)
  (1S,2R)-1-C-(indol-3-yl)glycerol 3-phosphate + L-serine = D-glyceraldehyde 3-phosphate + L-tryptophan + H2O [RHEA:10532]
